Organism: Vreelandella aquamarina. Proteins placed by automatic annotation (unreviewed entries).

Sub-pathway: XMP from xanthine
Step 1 of 1: xanthine phosphoribosyltransferase (EC 2.4.2.22); hypoxanthine phosphoribosyltransferase (EC 2.4.2.8). Genes: gpt (HMEPL2_07230, A0A0D7V0I1)
  XMP + diphosphate = xanthine + 5-phospho-alpha-D-ribose 1-diphosphate [RHEA:10800]
  GMP + diphosphate = guanine + 5-phospho-alpha-D-ribose 1-diphosphate [RHEA:25424]
  IMP + diphosphate = hypoxanthine + 5-phospho-alpha-D-ribose 1-diphosphate [RHEA:17973]

Pathway: XMP biosynthesis via salvage pathway (purine metabolism) in Vreelandella aquamarina.
